Flagellar assembly - Eggerthella sp. YY7918
KEGG pathway eyy02040
Organism: Eggerthella sp. YY7918 (Prokaryotes > Bacteria > Actinomycetota > Eggerthella)
The steps and any description are KEGG's general ones. This genome's genes are matched to them by orthology.
Class: Cellular Processes > Cell motility

[Genes]
  EGYY_12580: hypothetical protein [K03086]
  RpoN (EGYY_03230): DNA-directed RNA polymerase specialized sigma subunit, sigma54 homolog [K03092]
  RpoN (EGYY_06830): DNA-directed RNA polymerase specialized sigma subunit, sigma54 homolog [K03092]
